MapMan bin: RNA biosynthesis > RNA polymerase II-dependent transcription > RNA polymerase-II phosphorylation/dephosphorylation > group-II phosphatase
Species: Populus trichocarpa
Database: MapMan bin assignment (PLAZA 5.0)
Identifier: 15.3.2.3
Parent bin: RNA biosynthesis > RNA polymerase II-dependent transcription > RNA polymerase-II phosphorylation/dephosphorylation

Genes assigned to this bin (1):
- LOC7489451 (RNA polymerase II C-terminal domain phosphatase-like 4)
